LPS lipid A biosynthesis in Mycolicibacterium psychrotolerans

Class: Bacterial outer membrane biogenesis. Proteins placed by automatic annotation (unreviewed entries).

Member: glucosamine-1-phosphate N-acetyltransferase (EC 2.3.1.157); UDP-N-acetylglucosamine diphosphorylase (EC 2.7.7.23). Genes: glmU (MPSYJ_20640, A0A7I7MAV0)
  alpha-D-glucosamine 1-phosphate + acetyl-CoA = N-acetyl-alpha-D-glucosamine 1-phosphate + CoA + H(+) [RHEA:13725]
  N-acetyl-alpha-D-glucosamine 1-phosphate + UTP + H(+) = UDP-N-acetyl-alpha-D-glucosamine + diphosphate [RHEA:13509]
